Heme synthesis in Lactobacillus casei ERR2221291
Subsystem of AGORA2 Lactobacillus casei ERR2221291, a genome-scale metabolic model of Lactobacillus casei ERR2221291, version 2.01. It holds 6 reactions and 1 gene.
Reactions are grouped by the subsystem they have in other AGORA2 strains.

1. Ferrochelatase, Cytosol (FCLTc)
   Fe2+ + Protoporphyrin => 2 H+ + Protoheme  (cytoplasm)
   Genes: ERR2221291.contigs.RAST.CDS.1284

2. glutamate-1-semialdehyde aminotransferase (G1SAT), EC 5.4.3.8
   L-Glutamate 1-semialdehyde <=> 5-Amino-4-oxopentanoate  (cytoplasm)

3. Porphobilinogen Synthase (PPBNGS), EC 4.2.1.24
   2 5-Amino-4-oxopentanoate => 2 H2O + H+ + Porphobilinogen  (cytoplasm)

4. Hydroxymethylbilane Synthase (HMBS), EC 2.5.1.61, 4.3.1.8
   H2O + 4 Porphobilinogen => Hydroxymethylbilane + 4 Ammonium  (cytoplasm)

5. Uroporphyrinogen-Iii Synthase (UPP3S), EC 4.2.1.75
   Hydroxymethylbilane => H2O + Uroporphyrinogen III  (cytoplasm)

6. Uroporphyrinogen Decarboxylase (Uroporphyrinogen Iii) (UPPDC1), EC 4.1.1.37
   4 H+ + Uroporphyrinogen III => 4 CO2 + Coproporphyrinogen III  (cytoplasm)